Pyruvate fermentation in Kitasatospora aureofaciens

Class: Fermentation. Proteins placed by automatic annotation (unreviewed entries).

Sub-pathway: formate from pyruvate
Step 1 of 1: formate C-acetyltransferase (EC 2.3.1.54). Genes: HS99_0027560 (A0A1E7N7W6)
  formate + acetyl-CoA = pyruvate + CoA [RHEA:11844]
